Biosynthesis of specialized proresolving mediators (SPMs)

Organism: Rattus norvegicus
Source: Reactome R-RNO-9018678; GO: negative regulation of inflammatory response (GO:0050728)

Inferred computationally, by protein orthology, from the curated human pathway; names of forms and residue numbers follow that pathway's proteins.

Evidence (PubMed): 28694914, 27496755, 20813960, 26546247, 28802833, 18240538, 25359497, 28408222, 23668691, 20708099, 11429545, 26339618, 12391014, 23931059, 19050288, 19455748, 12806051

Parent pathway: Metabolism of lipids
Contains the pathways:
- Biosynthesis of EPA-derived SPMs
- Biosynthesis of DPA-derived SPMs
- Biosynthesis of Lipoxins (LX)
- Biosynthesis of DHA-derived SPMs
- Biosynthesis of electrophilic ω-3 PUFA oxo-derivatives

Members (sub-pathways included) (22): Alox12, Alox15, Alox5, Alox5ap, Cyp1a1, Cyp1a2, Cyp2c11, Cyp2c7, Cyp2d4, Cyp2e1, Cyp3a18, Cyp3a2, Cyp3a23-3a1, Cyp3a62, Cyp3a9, Ephx2, Gpx4, Gstm4, Hpgd, Lta4h, Ltc4s, Ptgs2